Molybdopterin biosynthesis in Sodalis glossinidius str. 'morsitans'

Class: Cofactor biosynthesis. Proteins placed by automatic annotation (unreviewed entries).

Member: molybdopterin molybdotransferase (EC 2.10.1.1). Genes: SG0920 (Q2NUI0)
  adenylyl-molybdopterin + molybdate = Mo-molybdopterin + AMP + H(+) [RHEA:35047]
